Organism: Desulfosoma caldarium. Proteins placed by automatic annotation (unreviewed entries).

Member: D-alanine--D-alanine ligase (EC 6.3.2.4). Genes: ddl (EDC27_1525, A0A3N1UTM5)
  2 D-alanine + ATP = D-alanyl-D-alanine + ADP + phosphate + H(+) [RHEA:11224]
Member: UDP-N-acetylmuramate dehydrogenase (EC 1.3.1.98). Genes: murB (EDC27_1265, A0A3N1UQ45)
  UDP-N-acetyl-alpha-D-muramate + NADP(+) = UDP-N-acetyl-3-O-(1-carboxyvinyl)-alpha-D-glucosamine + NADPH + H(+) [RHEA:12248]
Member: UDP-N-acetylmuramoyl-L-alanine--D-glutamate ligase (EC 6.3.2.9). Genes: murD (EDC27_1262, A0A3N1UZH6)
  UDP-N-acetyl-alpha-D-muramoyl-L-alanine + D-glutamate + ATP = UDP-N-acetyl-alpha-D-muramoyl-L-alanyl-D-glutamate + ADP + phosphate + H(+) [RHEA:16429]
Member: UDP-N-acetylglucosamine 1-carboxyvinyltransferase (EC 2.5.1.7). Genes: murA (EDC27_1574, A0A3N1V218)
  phosphoenolpyruvate + UDP-N-acetyl-alpha-D-glucosamine = UDP-N-acetyl-3-O-(1-carboxyvinyl)-alpha-D-glucosamine + phosphate [RHEA:18681]
Member: UDP-N-acetylmuramate--L-alanine ligase (EC 6.3.2.8). Genes: murC (EDC27_1264, A0A3N1USX8)
  UDP-N-acetyl-alpha-D-muramate + L-alanine + ATP = UDP-N-acetyl-alpha-D-muramoyl-L-alanine + ADP + phosphate + H(+) [RHEA:23372]
Member: UDP-N-acetylmuramoyl-L-alanyl-D-glutamate--2,6-diaminopimelate ligase (EC 6.3.2.13). Genes: murE (EDC27_1260, A0A3N1UUZ9)
  UDP-N-acetyl-alpha-D-muramoyl-L-alanyl-D-glutamate + meso-2,6-diaminopimelate + ATP = UDP-N-acetyl-alpha-D-muramoyl-L-alanyl-gamma-D-glutamyl-meso-2,6-diaminopimelate + ADP + phosphate + H(+) [RHEA:23676]
Member: peptidoglycan glycosyltransferase (EC 2.4.99.28). Genes: EDC27_1479 (A0A3N1UXR5), EDC27_0025 (A0A3N1VL28), rodA (EDC27_0012, A0A3N1VNG1)
  [GlcNAc-(1->4)-Mur2Ac(oyl-L-Ala-gamma-D-Glu-L-Lys-D-Ala-D-Ala)](n)-di-trans,octa-cis-undecaprenyl diphosphate + beta-D-GlcNAc-(1->4)-Mur2Ac(oyl-L-Ala-gamma-D-Glu-L-Lys-D-Ala-D-Ala)-di-trans,octa-cis-undecaprenyl diphosphate = [GlcNAc-(1->4)-Mur2Ac(oyl-L-Ala-gamma-D-Glu-L-Lys-D-Ala-D-Ala)](n+1)-di-trans,octa-cis-undecaprenyl diphosphate + di-trans,octa-cis-undecaprenyl diphosphate + H(+) [RHEA:23708]
Member: UDP-N-acetylmuramoyl-tripeptide--D-alanyl-D-alanine ligase (EC 6.3.2.10). Genes: murF (EDC27_1261, A0A3N1UX39)
  D-alanyl-D-alanine + UDP-N-acetyl-alpha-D-muramoyl-L-alanyl-gamma-D-glutamyl-meso-2,6-diaminopimelate + ATP = UDP-N-acetyl-alpha-D-muramoyl-L-alanyl-gamma-D-glutamyl-meso-2,6-diaminopimeloyl-D-alanyl-D-alanine + ADP + phosphate + H(+) [RHEA:28374]
Member: phospho-N-acetylmuramoyl-pentapeptide-transferase (EC 2.7.8.13). Genes: mraY (EDC27_2114, A0A3N1UN97)
  UDP-N-acetyl-alpha-D-muramoyl-L-alanyl-gamma-D-glutamyl-meso-2,6-diaminopimeloyl-D-alanyl-D-alanine + di-trans,octa-cis-undecaprenyl phosphate = di-trans,octa-cis-undecaprenyl diphospho-N-acetyl-alpha-D-muramoyl-L-alanyl-D-glutamyl-meso-2,6-diaminopimeloyl-D-alanyl-D-alanine + UMP [RHEA:28386]
Member: undecaprenyldiphospho-muramoylpentapeptide beta-N-acetylglucosaminyltransferase (EC 2.4.1.227). Genes: murG (EDC27_2113, A0A3N1UM93)
  di-trans,octa-cis-undecaprenyl diphospho-N-acetyl-alpha-D-muramoyl-L-alanyl-D-glutamyl-meso-2,6-diaminopimeloyl-D-alanyl-D-alanine + UDP-N-acetyl-alpha-D-glucosamine = di-trans,octa-cis-undecaprenyl diphospho-[N-acetyl-alpha-D-glucosaminyl-(1->4)]-N-acetyl-alpha-D-muramoyl-L-alanyl-D-glutamyl-meso-2,6-diaminopimeloyl-D-alanyl-D-alanine + UDP + H(+) [RHEA:31227]
Other members. Genes: EDC27_1786 (A0A3N1ULK3), murJ (EDC27_1302, A0A3N1UX80), EDC27_0778 (A0A3N1VHU7), EDC27_0300 (A0A3N1VJR1), EDC27_0353 (A0A3N1VTC8)

Pathway: peptidoglycan biosynthesis (cell wall biogenesis) in Desulfosoma caldarium.
